N-acetylneuraminate degradation in Eggerthella guodeyinii

Class: Amino-sugar metabolism. Proteins placed by automatic annotation (unreviewed entries).

Sub-pathway: D-fructose 6-phosphate from N-acetylneuraminate
Step 5 of 5: glucosamine-6-phosphate deaminase (EC 3.5.99.6). Genes: nagB (GJG86_10750, A0A6N7RQ03)
  alpha-D-glucosamine 6-phosphate + H2O = beta-D-fructose 6-phosphate + NH4(+) [RHEA:12172]
